One subsystem of Gut microbiome atlas model msp_0417, a genome-scale metabolic model of unclassified Alistipes (metagenomic species pangenome msp_0417): 3 reactions.
The model file names no subsystems; reactions are grouped by the subsystem or pathway that their identifiers have in BiGG, VMH, KEGG or MetaCyc, so a group may be only a fragment of its pathway.

1. 11-cis-Retinol:NAD+ oxidoreductase, EC 1.1.1.105, 1.1.1.-
   NADH + H+ + 11-cis-Retinal => NAD + 11-cis-Retinol  (cytosol)

2. retinol: NADP+ oxidoreductase, EC 1.1.1.-, 1.1.1.300
   NADPH + H+ + Retinal => NADP + Retinol  (cytosol)

3. rxn11893, EC 1.1.1.-, 1.1.1.315
   NADH + H+ + 9-cis-Retinal => NAD + 9-cis-Retinol  (cytosol)

Subsystem: Retinol metabolism